EMBL GEMs Serinicoccus profundi MCCC 1A05965: Nucleotide Salvage Pathway
Organism: Serinicoccus profundi MCCC 1A05965
90 reactions and 49 genes.
The model file names no subsystems; reactions are grouped by the subsystem or pathway that their identifiers have in BiGG, VMH, KEGG or MetaCyc, so a group may be only a fragment of its pathway.

1. Adenosine deaminase (ADA), EC 3.5.4.4
   Adenosine + H+ + H2O => Inosine + Ammonium  (cytosol)
   Genes: WP_010147851.1 or WP_010148712.1

2. Purine-nucleoside phosphorylase (Inosine) (PUNP5), EC 2.4.2.15
   Inosine + Phosphate <=> Hypoxanthine + Alpha-D-Ribose 1-phosphate  (cytosol)
   Genes: WP_010147840.1 or WP_010149326.1

3. Hypoxanthine dehydrogenase (HXAND), EC 1.17.1.4
   H2O + Hypoxanthine + NAD+ => H+ + NADH + Xanthine  (cytosol)
   Genes: WP_010148475.1

4. Purine-nucleoside phosphorylase (Xanthosine) (PUNP7), EC 2.4.2.1
   Phosphate + Xanthosine <=> Alpha-D-Ribose 1-phosphate + Xanthine  (cytosol)
   Genes: WP_010147840.1 or WP_010149326.1

5. Purine-nucleoside phosphorylase (Adenosine) (PUNP1), EC 2.4.2.1
   Adenosine + Phosphate <=> Adenine + Alpha-D-Ribose 1-phosphate  (cytosol)
   Genes: WP_010147840.1 or WP_010149326.1

6. Adenine deaminase (ADD), EC 3.5.4.2
   Adenine + H+ + H2O => Hypoxanthine + Ammonium  (cytosol)
   Genes: WP_010146946.1

7. Hypoxanthine phosphoribosyltransferase (Hypoxanthine) (HXPRT), EC 2.4.2.8
   Hypoxanthine + 5-Phospho-alpha-D-ribose 1-diphosphate => IMP + Diphosphate  (cytosol)
   Genes: WP_010148217.1

8. Purine-nucleoside phosphorylase (Deoxyinosine) (PUNP6), EC 2.4.2.4
   Deoxyinosine + Phosphate <=> 2-Deoxy-D-ribose 1-phosphate + Hypoxanthine  (cytosol)
   Genes: WP_010147840.1 or WP_010149326.1

9. Purine-nucleoside phosphorylase (Deoxyadenosine) (PUNP2), EC 2.4.2.1
   Deoxyadenosine + Phosphate <=> 2-Deoxy-D-ribose 1-phosphate + Adenine  (cytosol)
   Genes: WP_010147840.1 or WP_010149326.1

10. Purine-nucleoside phosphorylase (Deoxyguanosine) (PUNP4), EC 2.4.2.4
   Deoxyguanosine + Phosphate <=> 2-Deoxy-D-ribose 1-phosphate + Guanine  (cytosol)
   Genes: WP_010147840.1 or WP_010149326.1

11. Thymidine phosphorylase (TMDPP), EC 2.4.2.4
   Phosphate + Thymidine <=> 2-Deoxy-D-ribose 1-phosphate + Thymine  (cytosol)
   Genes: WP_010147854.1

12. Guanine phosphoribosyltransferase (GUAPRT), EC 2.4.2.8
   Guanine + 5-Phospho-alpha-D-ribose 1-diphosphate => GMP + Diphosphate  (cytosol)
   Genes: WP_010149430.1

13. Guanylate kinase (GMP:ATP) (GK1), EC 2.7.4.8
   ATP + GMP <=> ADP + GDP  (cytosol)
   Genes: WP_010148592.1

14. Purine-nucleoside phosphorylase (Guanosine) (PUNP3), EC 2.4.2.15
   Guanosine + Phosphate <=> Guanine + Alpha-D-Ribose 1-phosphate  (cytosol)
   Genes: WP_010147840.1 or WP_010149326.1

15. Adenine phosphoribosyltransferase (ADPT), EC 2.4.2.8
   Adenine + 5-Phospho-alpha-D-ribose 1-diphosphate => AMP + Diphosphate  (cytosol)
   Genes: WP_010149430.1

16. Xanthine dehydrogenase (XAND), EC 1.17.1.4
   H2O + NAD+ + Xanthine => H+ + NADH + Urate  (cytosol)
   Genes: WP_010148475.1

17. Adenylate kinase (ADK1), EC 2.7.4.3
   AMP + ATP <=> 2 ADP  (cytosol)
   Genes: WP_010148650.1

18. Adentylate kinase (GTP) (ADK3), EC 2.7.4.4
   AMP + GTP <=> ADP + GDP  (cytosol)
   Genes: WP_010148650.1

19. Adenylate cyclase (ADNCYC), EC 4.6.1.1
   ATP => CAMP + Diphosphate  (cytosol)
   Genes: WP_010147349.1

20. 3',5'-cyclic-nucleotide phosphodiesterase (PDE1), EC 3.1.4.53
   CAMP + H2O => AMP + H+  (cytosol)
   Genes: WP_010146699.1

21. Ap4A synthetase (AP4AS), EC 2.7.7
   2 ATP + H+ => P1,P4-Bis(5'-adenosyl) tetraphosphate + Diphosphate  (cytosol)
   Genes: WP_010148204.1

22. Ap4A hydrolase (AP4AH), EC 3.6.1.41
   P1,P4-Bis(5'-adenosyl) tetraphosphate + H2O => 2 ADP + 2 H+  (cytosol)
   Genes: WP_010147401.1 or WP_081480459.1

23. ATP amine hydrolysis (spontaneous) (ATPHs), EC 3.5.4.18
   ATP + H+ + H2O => ITP + Ammonium  (cytosol)
   Genes: none (spontaneous)

24. Adentylate kinase (ITP) (ADK4)
   AMP + ITP <=> ADP + IDP  (cytosol)
   Genes: WP_010148650.1

25. Nucleoside triphosphate pyrophosphorylase (itp) (NTPP9), EC 3.6.1.8
   H2O + ITP => H+ + IMP + Diphosphate  (cytosol)
   Genes: WP_010148062.1 or WP_010148935.1

26. Cytosine deaminase (CSND), EC 3.5.4.1
   Cytosine + H+ + H2O => Ammonium + Uracil  (cytosol)
   Genes: WP_010148958.1 or WP_010149129.1

27. Uracil phosphoribosyltransferase (UPPRT), EC 2.4.2.9
   5-Phospho-alpha-D-ribose 1-diphosphate + Uracil => Diphosphate + UMP  (cytosol)
   Genes: WP_010148602.1 or WP_010149128.1

28. 5'-nucleotidase (UMP) (NTD2), EC 3.1.3.5
   H2O + UMP => Phosphate + Uridine  (cytosol)
   Genes: WP_010146273.1

29. Uridine kinase  ATPUridine (URIK1), EC 2.7.1.48
   ATP + Uridine => ADP + H+ + UMP  (cytosol)
   Genes: WP_010147031.1

30. UMP kinase (UMPK), EC 2.7.4.4
   ATP + UMP <=> ADP + UDP  (cytosol)
   Genes: WP_010146040.1 or WP_010147668.1

31. Uridine kinase (GTP:Uridine) (URIK2), EC 2.7.1.48
   GTP + Uridine => GDP + H+ + UMP  (cytosol)
   Genes: WP_010147031.1

32. Cytidine deaminase (CYTD), EC 3.5.4.5
   Cytidine + H+ + H2O => Ammonium + Uridine  (cytosol)
   Genes: WP_010147858.1

33. ATP:cytidine 5'-phosphotransferase (CYTDK1), EC 2.7.1.48
   ATP + Cytidine => ADP + CMP + H+  (cytosol)
   Genes: WP_010147031.1

34. Cytidine kinase (GTP) (CYTDK2), EC 2.7.1.48
   Cytidine + GTP => CMP + GDP + H+  (cytosol)
   Genes: WP_010147031.1

35. Cytidylate kinase (CMP) (CYTK1), EC 2.7.4.25
   ATP + CMP <=> ADP + CDP  (cytosol)
   Genes: WP_010146040.1

36. Nucleoside-diphosphate kinase (ATP:CDP) (NDPK3), EC 2.7.4.6
   ATP + CDP <=> ADP + CTP  (cytosol)
   Genes: WP_010148854.1

37. Nucleoside triphosphate pyrophosphorylase (ctp) (NTPP4), EC 3.6.1.8
   CTP + H2O => CMP + H+ + Diphosphate  (cytosol)
   Genes: WP_010148062.1 or WP_010148925.1 or WP_010149028.1 or WP_051125251.1

38. Ribonucleoside triphosphate reductase  CTP (RNTR3), EC 1.17.4.2
   CTP + Reduced thioredoxin => DCTP + H2O + Oxidized thioredoxin  (cytosol)
   Genes: WP_010147759.1

39. DCTP deaminase (DCTPD), EC 3.5.4.13
   DCTP + H+ + H2O => DUTP + Ammonium  (cytosol)
   Genes: WP_010149445.1

40. DUTP diphosphatase (DUTPDP), EC 3.6.1.23
   DUTP + H2O => DUMP + H+ + Diphosphate  (cytosol)
   Genes: WP_010148925.1 or WP_033228695.1

41. 5'-nucleotidase (dUMP) (NTD1), EC 3.1.3.89
   DUMP + H2O => Deoxyuridine + Phosphate  (cytosol)
   Genes: WP_010146273.1

42. Deoxyuridine kinase (ATP:Deoxyuridine) (DURIK1), EC 2.7.1.21
   ATP + Deoxyuridine => ADP + DUMP + H+  (cytosol)
   Genes: WP_010146933.1

43. Thymidylate synthase (TMDS), EC 2.1.1.45
   DUMP + 5,10-Methylenetetrahydrofolate => 7,8-Dihydrofolate + DTMP  (cytosol)
   Genes: WP_010147828.1

44. DTMP kinase (DTMPK), EC 2.7.4.9
   ATP + DTMP <=> ADP + DTDP  (cytosol)
   Genes: WP_010148225.1

45. Nucleoside-diphosphate kinase (ATP:dTDP) (NDPK4), EC 2.7.4.6
   ATP + DTDP <=> ADP + DTTP  (cytosol)
   Genes: WP_010148854.1

46. Nucleoside triphosphate pyrophosphorylase (dttp) (NTPP7), EC 3.6.1.19
   DTTP + H2O => DTMP + H+ + Diphosphate  (cytosol)
   Genes: WP_010148062.1 or WP_010148925.1

47. 5'-nucleotidase (dTMP) (NTD5), EC 3.1.3.89
   DTMP + H2O => Phosphate + Thymidine  (cytosol)
   Genes: WP_010146273.1

48. Thymidine kinase (ATP:thymidine) (TMDK1), EC 2.7.1.21
   ATP + Thymidine => ADP + DTMP + H+  (cytosol)
   Genes: WP_010146933.1

49. Uridylate kinase (dUMP) (URIDK2r), EC 2.7.4.9
   ATP + DUMP <=> ADP + DUDP  (cytosol)
   Genes: WP_010146040.1 or WP_010148225.1

50. Nucleoside-diphosphate kinase (ATP:dUDP) (NDPK6), EC 2.7.4.6
   ATP + DUDP <=> ADP + DUTP  (cytosol)
   Genes: WP_010148854.1

51. Nucleoside-diphosphate kinase (ATP:dCDP) (NDPK7), EC 2.7.4.6
   ATP + DCDP <=> ADP + DCTP  (cytosol)
   Genes: WP_010148854.1

52. Nucleoside triphosphate pyrophosphorylase (dctp) (NTPP3), EC 3.6.1.65
   DCTP + H2O => DCMP + H+ + Diphosphate  (cytosol)
   Genes: WP_010148062.1 or WP_010148925.1 or WP_010149028.1 or WP_051125251.1

53. Cytidylate kinase (dCMP) (CYTK2), EC 2.7.4.25
   ATP + DCMP <=> ADP + DCDP  (cytosol)
   Genes: WP_010146040.1

54. Ribonucleoside-diphosphate reductase (CDP) (RNDR3), EC 1.17.4.1
   CDP + Reduced thioredoxin => DCDP + H2O + Oxidized thioredoxin  (cytosol)
   Genes: WP_010147267.1 or WP_010147759.1 or WP_051125072.1 or (WP_010146878.1 and WP_010146879.1)

55. Deoxyadenosine deaminase (DADA), EC 3.5.4.4
   Deoxyadenosine + H+ + H2O => Deoxyinosine + Ammonium  (cytosol)
   Genes: WP_010148712.1

56. Diguanylate cyclase (DGUNC)
   2 GTP => 2 Diphosphate + Cyclic diguanosine monophosphate  (cytosol)
   Genes: WP_010146318.1 or WP_010146668.1 or WP_010148564.1

57. GTP diphosphohydrolase (GTPH1), EC 3.6.1.5
   GTP + 2 H2O => GMP + 2 H+ + 2 Phosphate  (cytosol)
   Genes: WP_010149431.1

58. GTP amine hydrolysis (spontaneous) (GTPHs)
   GTP + H+ + H2O => Ammonium + XTP  (cytosol)
   Genes: none (spontaneous)

59. Nucleoside triphosphate pyrophosphorylase (xtp) (NTPP11), EC 3.6.1.66
   H2O + XTP => H+ + Diphosphate + Xanthosine 5'-phosphate  (cytosol)
   Genes: WP_010148935.1

60. Guanylate cyclase (GUACYC), EC 4.6.1.2
   GTP => 3',5'-Cyclic GMP + Diphosphate  (cytosol)
   Genes: WP_010147349.1

61. 3',5'-cyclic-nucleotide phosphodiesterase (PDE4), EC 3.1.4.35
   3',5'-Cyclic GMP + H2O => GMP + H+  (cytosol)
   Genes: WP_010146699.1

62. Linear diguanylate phosphodiesterase (LDGUNPD)
   H2O + 5-Phosphoguanylyl(3->5)guanosine => 2 GMP + H+  (cytosol)

63. Nucleoside-diphosphate kinase (ATP:GDP) (NDPK1), EC 2.7.4.6
   ATP + GDP <=> ADP + GTP  (cytosol)
   Genes: WP_010148854.1

64. Nucleoside-diphosphate kinase (ATP:UDP) (NDPK2), EC 2.7.4.6
   ATP + UDP <=> ADP + UTP  (cytosol)
   Genes: WP_010148854.1

65. Nucleoside triphosphate pyrophosphorylase (utp) (NTPP8), EC 3.6.1.8
   H2O + UTP => H+ + Diphosphate + UMP  (cytosol)
   Genes: WP_010148062.1

66. Ribonucleoside triphosphate reductase  UTP (RNTR4), EC 1.17.4.2
   Reduced thioredoxin + UTP => DUTP + H2O + Oxidized thioredoxin  (cytosol)
   Genes: WP_010147759.1

67. Nicotinate-nucleotide adenylyltransferase (NNATr), EC 2.7.7.18
   ATP + H+ + Nicotinate D-ribonucleotide <=> Deamino-NAD+ + Diphosphate  (cytosol)
   Genes: WP_081480560.1

68. 5'-nucleotidase (XMP) (NTD10pp), EC 3.1.3.5
   H2O + Xanthosine 5'-phosphate => Phosphate + Xanthosine  (periplasm)
   Genes: WP_010145960.1

69. 5'-nucleotidase (IMP) (NTD11pp), EC 3.1.3.5
   H2O + IMP => Inosine + Phosphate  (periplasm)
   Genes: WP_010145960.1

70. 5'-nucleotidase (UMP) (NTD2pp), EC 3.1.3.5
   H2O + UMP => Phosphate + Uridine  (periplasm)
   Genes: WP_010145960.1

71. 5'-nucleotidase (dCMP) (NTD3pp), EC 3.1.3.89
   DCMP + H2O => Deoxycytidine + Phosphate  (periplasm)
   Genes: WP_010145960.1

72. 5'-nucleotidase (CMP) (NTD4pp), EC 3.1.3.91
   CMP + H2O => Cytidine + Phosphate  (periplasm)
   Genes: WP_010145960.1

73. 5'-nucleotidase (dTMP) (NTD5pp), EC 3.1.3.89
   DTMP + H2O => Phosphate + Thymidine  (periplasm)
   Genes: WP_010145960.1

74. 5'-nucleotidase (dAMP) (NTD6pp), EC 3.1.3.89
   DAMP + H2O => Deoxyadenosine + Phosphate  (periplasm)
   Genes: WP_010145960.1

75. 5'-nucleotidase (dGMP) (NTD8pp), EC 3.1.3.89
   DGMP + H2O => Deoxyguanosine + Phosphate  (periplasm)
   Genes: WP_010145960.1

76. Nucleoside triphosphate pyrophosphorylase (gtp) (NTPP2), EC 3.6.1.8
   GTP + H2O => GMP + H+ + Diphosphate  (cytosol)
   Genes: WP_010148062.1

77. Nucleoside triphosphate pyrophosphorylase (atp) (NTPP6), EC 3.6.1.8
   ATP + H2O => AMP + H+ + Diphosphate  (cytosol)
   Genes: WP_010148062.1

78. Nucleoside triphosphate tripolyhydrolase (NTPTP2)
   GTP + H2O => Guanosine + Inorganic triphosphate  (cytosol)
   Genes: WP_010147537.1

79. Ribonucleoside-diphosphate reductase (ADP) (RNDR1), EC 1.17.4.1
   ADP + Reduced thioredoxin => DADP + H2O + Oxidized thioredoxin  (cytosol)
   Genes: WP_010147267.1 or WP_010147759.1 or WP_051125072.1 or (WP_010146878.1 and WP_010146879.1)

80. Deoxyadenylate kinase (DADK), EC 2.7.4.3
   ATP + DAMP <=> ADP + DADP  (cytosol)
   Genes: WP_010147260.1 or WP_010148650.1

81. Nucleoside-diphosphate kinase (ATP:dADP) (NDPK8), EC 2.7.4.6
   ATP + DADP <=> ADP + DATP  (cytosol)
   Genes: WP_010148854.1

82. Nucleoside triphosphate pyrophosphorylase (datp) (NTPP5), EC 3.6.1.19
   DATP + H2O => DAMP + H+ + Diphosphate  (cytosol)
   Genes: WP_010148062.1

83. Ribonucleoside-diphosphate reductase (GDP) (RNDR2), EC 1.17.4.1
   GDP + Reduced thioredoxin => DGDP + H2O + Oxidized thioredoxin  (cytosol)
   Genes: WP_010147267.1 or WP_010147759.1 or WP_051125072.1 or (WP_010146878.1 and WP_010146879.1)

84. Deoxyguanylate kinase (dGMP:ATP) (DGK1), EC 2.7.4.8
   ATP + DGMP <=> ADP + DGDP  (cytosol)
   Genes: WP_010148592.1

85. Nucleoside-diphosphate kinase (ATP:dGDP) (NDPK5), EC 2.7.4.6
   ATP + DGDP <=> ADP + DGTP  (cytosol)
   Genes: WP_010148854.1

86. Nucleoside triphosphate pyrophosphorylase (dgtp) (NTPP1), EC 3.6.1.19
   DGTP + H2O => DGMP + H+ + Diphosphate  (cytosol)
   Genes: WP_010148062.1

87. Nucleoside triphosphate tripolyhydrolase (NTPTP1), EC 3.1.5.1
   DGTP + H2O => Deoxyguanosine + Inorganic triphosphate  (cytosol)
   Genes: WP_010147537.1

88. Ribonucleoside-diphosphate reductase (UDP) (RNDR4), EC 1.17.4.1
   Reduced thioredoxin + UDP => DUDP + H2O + Oxidized thioredoxin  (cytosol)
   Genes: WP_010147267.1 or WP_010147759.1 or WP_051125072.1 or (WP_010146878.1 and WP_010146879.1)

89. Ribonucleoside triphosphate reductase  ATP (RNTR1), EC 1.17.4.2
   ATP + Reduced thioredoxin => DATP + H2O + Oxidized thioredoxin  (cytosol)
   Genes: WP_010147759.1

90. Ribonucleoside triphosphate reductase  GTP (RNTR2), EC 1.17.4.2
   GTP + Reduced thioredoxin => DGTP + H2O + Oxidized thioredoxin  (cytosol)
   Genes: WP_010147759.1

Genes: WP_010147851.1, WP_010148712.1, WP_010146946.1, WP_010148650.1, WP_010147349.1, WP_010149430.1, WP_010147401.1, WP_081480459.1, WP_010148204.1, WP_010148958.1, WP_010149129.1, WP_010147858.1, WP_010147031.1, WP_010146040.1, WP_010147260.1, WP_010149445.1, WP_010148592.1, WP_010146318.1, WP_010146668.1, WP_010148564.1, WP_010148225.1, WP_010146933.1, WP_010148925.1, WP_033228695.1, WP_010149431.1, WP_010148475.1, WP_010148217.1, WP_010148854.1, WP_081480560.1, WP_010146273.1, WP_010145960.1, WP_010148062.1, WP_010148935.1, WP_010149028.1, WP_051125251.1, WP_010147537.1, WP_010146699.1, WP_010147840.1, WP_010149326.1, WP_010147267.1, WP_010147759.1, WP_051125072.1, WP_010146878.1, WP_010146879.1, WP_010147854.1, WP_010147828.1, WP_010147668.1, WP_010148602.1, WP_010149128.1